Pathway: Homologous recombination - Streptomyces luteireticuli
KEGG pathway slua03440
Organism: Streptomyces luteireticuli (Prokaryotes > Bacteria > Actinomycetota > Streptomyces)
The steps and any description are KEGG's general ones. This genome's genes are matched to them by orthology.
Class: Genetic Information Processing > Replication and repair

## Genes
AB8735_14595: single-stranded DNA-binding protein [K03111]
AB8735_19595: single-stranded DNA-binding protein [K03111]
recF (AB8735_19445): (GenBank) DNA replication/repair protein RecF [K03629]
recO (AB8735_13875): (GenBank) DNA repair protein RecO [K03584]
recR (AB8735_20290): (GenBank) recombination mediator RecR [K06187]
recA (AB8735_27535): (GenBank) recombinase RecA [K03553]
polA (AB8735_10570): (GenBank) DNA polymerase I [K02335; EC 2.7.7.7]
ruvA (AB8735_08275): (GenBank) Holliday junction branch migration protein RuvA [K03550]
ruvB (AB8735_08270): (GenBank) Holliday junction branch migration DNA helicase RuvB [K03551; EC 5.6.2.4]
ruvC (AB8735_08280): (GenBank) crossover junction endodeoxyribonuclease RuvC [K01159; EC 3.1.21.10]
recG (AB8735_26800): (GenBank) ATP-dependent DNA helicase RecG [K03655; EC 5.6.2.4]
AB8735_14920: ATP-dependent RecD-like DNA helicase [K03581; EC 3.1.11.5]
dnaE (AB8735_10900): (GenBank) DNA polymerase III subunit alpha [K02337; EC 2.7.7.7]
dnaN (AB8735_19455): (GenBank) DNA polymerase III subunit beta [K02338; EC 2.7.7.7]
AB8735_20280: DNA polymerase III subunit gamma and tau [K02343; EC 2.7.7.7]
holA (AB8735_14050): (GenBank) DNA polymerase III subunit delta [K02340; EC 2.7.7.7]
AB8735_20725: DNA polymerase III subunit delta' [K02341; EC 2.7.7.7]
AB8735_09980: DEDDh family exonuclease [K02342; EC 2.7.7.7]
AB8735_28890: 3'-5' exonuclease [K02342; EC 2.7.7.7]
AB8735_39280: PolC-type DNA polymerase III [K02342; EC 2.7.7.7]
AB8735_08060: primosomal protein N' [K04066; EC 5.6.2.4]
